Pentose phosphate pathway in Staphylococcus vitulinus F1028
Subsystem of AGORA2 Staphylococcus vitulinus F1028, a genome-scale metabolic model of Staphylococcus vitulinus F1028, version 2.01. It holds 24 reactions and 27 genes.

1. Deoxyribokinase (DRBK), EC 2.7.1.15
   ATP + 2-deoxy-D-ribose -> 2-deoxy-D-ribose 5-phosphate(2-) + ADP + H+  (cytosol)
   Genes: g.25042.CDS.1340

2. 2-Deoxy-D-ribose-5-phosphate acetaldehyde-lyase (DRPAr), EC 4.1.2.4
   2-deoxy-D-ribose 5-phosphate(2-) <-> Acetaldehyde + Glyceraldehyde 3-phosphate  (cytosol)
   Genes: g.25042.CDS.1769

3. 2-dehydro-3-deoxy-D-gluconate-6-phosphate (EDA_R), EC 4.1.2.14
   2-Dehydro-3-deoxy-D-gluconate 6-phosphate <-> Glyceraldehyde 3-phosphate + Pyruvate  (cytosol)
   Genes: 1167632.5.1222_1.peg or 1167632.5.902_1.peg

4. Transaldolase (TALA), EC 2.2.1.2
   Glyceraldehyde 3-phosphate + Sedoheptulose 7-phosphate <-> D-Erythrose 4-phosphate + D-Fructose 6-phosphate  (cytosol)
   Genes: 1167632.5.2419_41.peg

5. Sedoheptulose 1,7-bisphosphate D-glyceraldehyde-3-phosphate-lyase (FBA3), EC 4.1.2.13
   Sedoheptulose 1,7-bisphosphate <-> Dihydroxyacetone phosphate + D-Erythrose 4-phosphate  (cytosol)
   Genes: g.25042.CDS.270 or g.25042.CDS.1725

6. Transketolase (TKT2), EC 2.2.1.1
   D-Erythrose 4-phosphate + D-xylulose 5-phosphate(2-) <-> D-Fructose 6-phosphate + Glyceraldehyde 3-phosphate  (cytosol)
   Genes: 1167632.5.952_42.peg

7. Transketolase (TKT1), EC 2.2.1.1
   alpha-D-Ribose 5-phosphate + D-xylulose 5-phosphate(2-) <-> Glyceraldehyde 3-phosphate + Sedoheptulose 7-phosphate  (cytosol)
   Genes: 1167632.5.952_42.peg

8. ATPSedoheptulose 7-phosphate 1-phosphotransferase (PFK_3), EC 2.7.1.11
   ATP + Sedoheptulose 7-phosphate -> ADP + H+ + Sedoheptulose 1,7-bisphosphate  (cytosol)
   Genes: g.25042.CDS.790 or (g.25042.CDS.1281 or g.25042.CDS.1319 or g.25042.CDS.1654)

9. 2-Deoxy-D-Ribose 1-Phosphate 1, 5-Phosphomutase Ec:5.4.2.7 (r0570)
   2-Deoxy-D-ribose 1-phosphate <-> 2-deoxy-D-ribose 5-phosphate(2-)  (cytosol)
   Genes: g.25042.CDS.1416

10. beta-D-Glucose-6-phosphateNADP+ 1-oxoreductase (G6PBDH), EC 1.1.1.49
   beta-D-glucose 6-phosphate + NADP+ <-> 6-phospho-D-glucono-1,5-lactone + H+ + NADPH  (cytosol)
   Genes: 1167632.5.2345_46.peg

11. 6-Phosphogluconolactonase (PGL), EC 3.1.1.31
   6-phospho-D-glucono-1,5-lactone + H2O -> 6-Phospho-D-gluconate + H+  (cytosol)
   Genes: 1167632.5.1615_32.peg

12. Phosphogluconate Dehydrogenase (GND), EC 1.1.1.351, 1.1.1.44
   6-Phospho-D-gluconate + NADP+ -> CO2 + NADPH + D-ribulose 5-phosphate(2-)  (cytosol)
   Genes: 1167632.5.1024_18.peg

13. Ribulose 5-Phosphate 3-Epimerase (RPE), EC 5.1.3.1
   D-ribulose 5-phosphate(2-) <-> D-xylulose 5-phosphate(2-)  (cytosol)
   Genes: g.25042.CDS.417 or g.25042.CDS.1225

14. Ribose-5-Phosphate Isomerase (RPI), EC 5.3.1.6
   alpha-D-Ribose 5-phosphate <-> D-ribulose 5-phosphate(2-)  (cytosol)
   Genes: 1167632.5.2465_39.peg or 1167632.5.253_40.peg

15. glucose 6-phosphate dehydrogenase (G6PDH2)
   D-Glucose 6-phosphate + NADP+ -> 6-phospho-D-glucono-1,5-lactone + H+ + NADPH  (cytosol)
   Genes: 1167632.5.2345_46.peg

16. Gluconate dehydratase (GLCND), EC 4.2.1.39
   D-gluconate -> 2-Dehydro-3-deoxy-D-gluconate + H2O  (cytosol)
   Genes: g.25042.CDS.244

17. gluconokinase (GNK), EC 2.7.1.12
   ATP + D-gluconate -> 6-Phospho-D-gluconate + ADP + H+  (cytosol)
   Genes: g.25042.CDS.1125 or g.25042.CDS.1125

18. beta-D-Glucose:NAD+ 1-oxoreductase (GNOX), EC 1.1.1.47
   beta D-glucose + NAD+ <-> Gluconolactone + H+ + NADH  (cytosol)
   Genes: 1167632.5.1417_16.peg or 1167632.5.358_16.peg

19. beta-D-Glucose:NADP+ 1-oxoreductase (GNOXy), EC 1.1.1.47
   beta D-glucose + NADP+ <-> Gluconolactone + H+ + NADPH  (cytosol)
   Genes: 1167632.5.1417_16.peg or 1167632.5.358_16.peg

20. Phosphopentomutase (PPM), EC 5.4.2.-, 5.4.2.2, 5.4.2.7
   alpha-D-Ribose 1-phosphate <-> alpha-D-Ribose 5-phosphate  (cytosol)
   Genes: g.25042.CDS.1416

21. Phosphoribosylpyrophosphate Synthetase (PRPPS), EC 2.7.6.1
   ATP + alpha-D-Ribose 5-phosphate <-> AMP + H+ + 5-Phospho-alpha-D-ribose 1-diphosphate  (cytosol)
   Genes: g.25042.CDS.525

22. Ribokinase (RBK), EC 2.7.1.15
   ATP + D-ribose -> ADP + H+ + alpha-D-Ribose 5-phosphate  (cytosol)
   Genes: g.25042.CDS.1340

23. D-Ribulokinase (RBK_D), EC 2.7.1.47
   ATP + D-ribulose -> ADP + H+ + D-ribulose 5-phosphate(2-)  (cytosol)
   Genes: g.25042.CDS.953

24. Xylulokinase (XYLK), EC 2.7.1.17
   ATP + D-xylulose -> ADP + H+ + D-xylulose 5-phosphate(2-)  (cytosol)
   Genes: g.25042.CDS.1095

Genes: g.25042.CDS.1340, g.25042.CDS.1769, 1167632.5.1222_1.peg, 1167632.5.902_1.peg, g.25042.CDS.270, g.25042.CDS.1725, 1167632.5.2345_46.peg, g.25042.CDS.244, 1167632.5.1024_18.peg, g.25042.CDS.1125, 1167632.5.1417_16.peg, 1167632.5.358_16.peg, g.25042.CDS.790, g.25042.CDS.1281, g.25042.CDS.1319, g.25042.CDS.1654, 1167632.5.1615_32.peg, g.25042.CDS.1416, g.25042.CDS.525, g.25042.CDS.953, g.25042.CDS.417, g.25042.CDS.1225, 1167632.5.2465_39.peg, 1167632.5.253_40.peg, 1167632.5.2419_41.peg, 1167632.5.952_42.peg, g.25042.CDS.1095